Pathway: Glutathione metabolism - Pantoea agglomerans C410P1
KEGG pathway pagc00480
Organism: Pantoea agglomerans C410P1 (Prokaryotes > Bacteria > Enterobacteria > Pantoea)
Genes are placed on KEGG's reference pathway by orthology. The organism may not use every step.
Class: Metabolism > Metabolism of other amino acids

Glutathione biosynthesis, glutamate => glutathione (module M00118, complete in this genome)
1. L-Glutamate => gamma-L-Glutamyl-L-cysteine. ATP + L-Glutamate + L-Cysteine <=> ADP + Orthophosphate + gamma-L-Glutamyl-L-cysteine (R00894, EC 6.3.2.2). Catalysed by glutamate---cysteine ligase: BEE12_02640.
2. gamma-L-Glutamyl-L-cysteine => Glutathione. ATP + gamma-L-Glutamyl-L-cysteine + Glycine <=> ADP + Orthophosphate + Glutathione (R00497, EC 6.3.2.3). Catalysed by glutathione synthase: BEE12_03370.

Further reactions
  5-Oxoproline => L-Glutamate. ATP + 5-Oxoproline + 2 H2O <=> ADP + Orthophosphate + L-Glutamate (R00251, EC 3.5.2.9). Catalysed by 5-oxoprolinase (ATP-hydrolysing) subunit A: BEE12_12480; 5-oxoprolinase (ATP-hydrolysing) subunit B: BEE12_12470; 5-oxoprolinase (ATP-hydrolysing) subunit C: BEE12_12475.
  NADPH + Glutathione disulfide => NADP+ + Glutathione. 2 Glutathione + NADP+ <=> Glutathione disulfide + NADPH + H+ (R00115, EC 1.8.1.7). Catalysed by glutathione reductase (NADPH): BEE12_05735.
  Glutathione => Glutathione disulfide. Hydrogen peroxide + 2 Glutathione <=> Glutathione disulfide + 2 H2O (R00274, EC 1.11.1.9). Catalysed by glutathione peroxidase: BEE12_15380, BEE12_19460.
  Glutathione => Cys-Gly + L-Glutamate. Glutathione + H2O <=> Cys-Gly + L-Glutamate (R00494, EC 3.4.19.13). Catalysed by gamma-glutamyltranspeptidase / glutathione hydrolase: BEE12_07220.
  Cys-Gly => Glycine + L-Cysteine. Cys-Gly + H2O <=> L-Cysteine + Glycine (R00899, EC 3.4.11.1, 3.4.11.2, 3.4.11.23, 3.4.13.-). Catalysed by leucyl aminopeptidase: BEE12_09500; aminopeptidase N: BEE12_13565; dipeptidase D: BEE12_11085; PepB aminopeptidase: BEE12_02080.
  Glutathione + L-Amino acid => (5-L-Glutamyl)-L-amino acid + Cys-Gly. Glutathione + L-Amino acid <=> Cys-Gly + (5-L-Glutamyl)-L-amino acid (R01262, EC 2.3.2.2). Catalysed by gamma-glutamyltranspeptidase / glutathione hydrolase: BEE12_07220.
  RX + Glutathione => R-S-Glutathione. RX + Glutathione <=> Halide + R-S-Glutathione (R03522, EC 2.5.1.18). Catalysed by glutathione S-transferase: BEE12_01155, BEE12_05960, BEE12_15800, BEE12_21855.
  R-S-Glutathione => R-S-Cysteinylglycine + L-Glutamate. R-S-Glutathione + H2O <=> R-S-Cysteinylglycine + L-Glutamate (R03916, EC 2.3.2.2). Catalysed by gamma-glutamyltranspeptidase / glutathione hydrolase: BEE12_07220.
  R-S-Cysteinylglycine => S-Substituted L-cysteine + Glycine. R-S-Cysteinylglycine + H2O <=> S-Substituted L-cysteine + Glycine (R04951, EC 3.4.11.1, 3.4.11.2, 3.4.11.23, 3.4.13.-). Catalysed by leucyl aminopeptidase: BEE12_09500; aminopeptidase N: BEE12_13565; dipeptidase D: BEE12_11085; PepB aminopeptidase: BEE12_02080.
  Glutathione => Glutathione disulfide. 2 Glutathione + ROOH <=> Glutathione disulfide + H2O + ROH (R12578, EC 1.11.1.27). Catalysed by glutathione-dependent peroxiredoxin: BEE12_06110.
  NADP+ => NADPH. Isocitrate + NADP+ <=> 2-Oxoglutarate + CO2 + NADPH + H+ (R00267, EC 1.1.1.42). Catalysed by isocitrate dehydrogenase: BEE12_14435.
  NADP+ => NADPH. 6-Phospho-D-gluconate + NADP+ <=> D-Ribulose 5-phosphate + CO2 + NADPH + H+ (R01528, EC 1.1.1.44). Catalysed by 6-phosphogluconate dehydrogenase: BEE12_00420.
  NADP+ => NADPH. beta-D-Glucose 6-phosphate + NADP+ <=> D-Glucono-1,5-lactone 6-phosphate + NADPH + H+ (R02736, EC 1.1.1.363, 1.1.1.49). Catalysed by glucose-6-phosphate 1-dehydrogenase: BEE12_18340.
  Putrescine => Spermidine. S-Adenosylmethioninamine + Putrescine <=> 5'-Methylthioadenosine + Spermidine (R01920, EC 2.5.1.16). Catalysed by spermidine synthase: BEE12_10510.
  Cadaverine => Aminopropylcadaverine. S-Adenosylmethioninamine + Cadaverine <=> 5'-Methylthioadenosine + Aminopropylcadaverine (R08359, EC 2.5.1.16). Catalysed by spermidine synthase: BEE12_10510.

Compounds on the reference map, across all species
NADPH; NADP+; Acetyl-CoA; L-Glutamate; Glycine; Glutathione; Ascorbate; L-Ornithine; L-Cysteine; Glutathione disulfide; Putrescine; L-Amino acid; Spermidine; gamma-L-Glutamyl-L-cysteine; Spermine; RX; Cys-Gly; Cadaverine; 5-Oxoproline; Trypanothione; R-S-Glutathione; Trypanothione disulfide; Bis-gamma-glutamylcystine; (5-L-Glutamyl)-L-amino acid; Dehydroascorbate; S-Substituted L-cysteine; S-Substituted N-acetyl-L-cysteine; R-S-Cysteinylglycine; Glutathionylspermidine; Glutathionylspermine; Bis(glutathionyl)spermine; Bis(glutathionyl)spermine disulfide; Aminopropylcadaverine; Glutathionylaminopropylcadaverine; Homotrypanothione; Homotrypanothione disulfide; Tryparedoxin; Tryparedoxin disulfide

Modules complete in this genome
  Glutathione biosynthesis, glutamate => glutathione (M00118)

Related pathways
  Arginine biosynthesis; Alanine, aspartate and glutamate metabolism; Cysteine and methionine metabolism; Taurine and hypotaurine metabolism; Cyanoamino acid metabolism
